A KEGG organism pathway
Organism: Spirosoma foliorum (Prokaryotes > Bacteria > Bacteroidota > Spirosoma)
Derived from the reference map by orthology, which does not show that the pathway is active here.

Reactions
  1-Hydroxymethylnaphthalene => 1-Naphthaldehyde. 1-Hydroxymethylnaphthalene + NAD+ <=> 1-Naphthaldehyde + NADH + H+ (R06917, EC 1.1.1.1). Catalysed by alcohol dehydrogenase: H3H32_10360; alcohol dehydrogenase, propanol-preferring: adhP (H3H32_24055).
  (2-Naphthyl)methanol => 2-Naphthaldehyde. (2-Naphthyl)methanol + NAD+ <=> 2-Naphthaldehyde + NADH + H+ (R06927, EC 1.1.1.1). Catalysed by alcohol dehydrogenase: H3H32_10360; alcohol dehydrogenase, propanol-preferring: adhP.

This pathway is Naphthalene degradation - Spirosoma foliorum.
KEGG pathway sfol00626
Class: Metabolism > Xenobiotics biodegradation and metabolism
